Capsule polysaccharide biosynthesis in Streptococcus halitosis

Class: Capsule biogenesis. Proteins placed by automatic annotation (unreviewed entries).

Member: non-specific protein-tyrosine kinase (EC 2.7.10.2). Genes: DB729_001975 (A0A426FWL2)
  L-tyrosyl-[protein] + ATP = O-phospho-L-tyrosyl-[protein] + ADP + H(+) [RHEA:10596]
Member: protein-tyrosine-phosphatase (EC 3.1.3.48). Genes: DB729_001985 (A0A3R8LSD5)
  O-phospho-L-tyrosyl-[protein] + H2O = L-tyrosyl-[protein] + phosphate [RHEA:10684]
Other members. Genes: DB729_001980 (A0A426FWJ0)
